LPS lipid A biosynthesis in Lihuaxuella thermophila

Class: Bacterial outer membrane biogenesis. Proteins placed by automatic annotation (unreviewed entries).

Member: glucosamine-1-phosphate N-acetyltransferase (EC 2.3.1.157); UDP-N-acetylglucosamine diphosphorylase (EC 2.7.7.23). Genes: glmU (SAMN05444955_11652, A0A1H8I6C3)
  alpha-D-glucosamine 1-phosphate + acetyl-CoA = N-acetyl-alpha-D-glucosamine 1-phosphate + CoA + H(+) [RHEA:13725]
  N-acetyl-alpha-D-glucosamine 1-phosphate + UTP + H(+) = UDP-N-acetyl-alpha-D-glucosamine + diphosphate [RHEA:13509]
